Organism: [Actinobacillus] rossii. Proteins placed by automatic annotation (unreviewed entries).

Sub-pathway: L-lactaldehyde and glycerone phosphate from L-fucose
Step 1 of 3: L-fucose isomerase (EC 5.3.1.25). Genes: fucI (NCTC10801_00243, A0A380TM59)
  L-fucose = L-fuculose [RHEA:17233]
Step 2 of 3: L-fuculokinase (EC 2.7.1.51). Genes: fucK_2 (NCTC10801_00242, A0A380TLU9)
  L-fuculose + ATP = L-fuculose 1-phosphate + ADP + H(+) [RHEA:12376]
Step 3 of 3: L-fuculose-phosphate aldolase (EC 4.1.2.17). Genes: fucA (NCTC10801_00240, A0A380TNP7)
  L-fuculose 1-phosphate = (S)-lactaldehyde + dihydroxyacetone phosphate [RHEA:12933]

Pathway: L-fucose degradation (carbohydrate degradation) in [Actinobacillus] rossii.
